# Integrated stress response (ISR) signaling pathway - Serratia inhibens
KEGG pathway sply04156
Organism: Serratia inhibens (Prokaryotes > Bacteria > Enterobacteria > Serratia)
Derived from the reference map by orthology, which does not show that the pathway is active here.
Class: Cellular Processes > Cell growth and death

Genes:
* dnaK_1 (Q5A_002975): Chaperone protein DnaK [K04043]
* groL (Q5A_001585): 60 kDa chaperonin [K04077; EC 5.6.1.7]
* htpG (Q5A_005290): Chaperone protein HtpG [K04079]
* ykqA (Q5A_015165): Putative gamma-glutamylcyclotransferase YkqA [K07232; EC 4.3.2.7]
* Q5A_006105: tRNA-Met [K14230]
